Organism: Carnobacterium divergens DSM 20623. Proteins placed by automatic annotation (unreviewed entries).

Sub-pathway: CoA from (R)-pantothenate
Step 1 of 5: pantothenate kinase (EC 2.7.1.33). Genes: coaA (IV74_GL001191, A0A0R2HZP8)
  (R)-pantothenate + ATP = (R)-4'-phosphopantothenate + ADP + H(+) [RHEA:16373]
Step 3 of 5: phosphopantothenoylcysteine decarboxylase (EC 4.1.1.36); phosphopantothenate--cysteine ligase (CTP) (EC 6.3.2.5). Genes: coaBC (IV74_GL002031, A0A0R2HNG5)
  N-[(R)-4-phosphopantothenoyl]-L-cysteine + H(+) = (R)-4'-phosphopantetheine + CO2 [RHEA:16793]
  (R)-4'-phosphopantothenate + L-cysteine + CTP = N-[(R)-4-phosphopantothenoyl]-L-cysteine + CMP + diphosphate + H(+) [RHEA:19397]
Step 4 of 5: pantetheine-phosphate adenylyltransferase (EC 2.7.7.3). Genes: coaD (IV74_GL002082, A0A0R2HNL8)
  (R)-4'-phosphopantetheine + ATP + H(+) = 3'-dephospho-CoA + diphosphate [RHEA:19801]
Step 5 of 5: dephospho-CoA kinase (EC 2.7.1.24). Genes: coaE (IV74_GL001505, A0A0R2I330)
  3'-dephospho-CoA + ATP = ADP + CoA + H(+) [RHEA:18245]

Pathway: coenzyme A biosynthesis (cofactor biosynthesis) in Carnobacterium divergens DSM 20623.
